Organism: Dyadobacter frigoris. Proteins placed by automatic annotation (unreviewed entries).

Sub-pathway: FAD from FMN
Step 1 of 1: FAD synthase (EC 2.7.7.2); riboflavin kinase (EC 2.7.1.26). Genes: FDK13_20585 (A0A4U6CZ78)
  FMN + ATP + H(+) = FAD + diphosphate [RHEA:17237]
  riboflavin + ATP = FMN + ADP + H(+) [RHEA:14357]

Pathway: FAD biosynthesis (cofactor biosynthesis) in Dyadobacter frigoris.
